EMBL GEMs Calderihabitans maritimus KKC1: Glycerophospholipid metabolism
Organism: Calderihabitans maritimus KKC1
86 reactions and 8 genes.
The model file names no subsystems; reactions are grouped by the subsystem or pathway that their identifiers have in BiGG, VMH, KEGG or MetaCyc, so a group may be only a fragment of its pathway.

reaction | equation | compartment | EC | gene rule | PMID
ACPPAT120: Acyl-(acyl carrier protein):phosphate acyltransferase (C12:0) | Dodecanoyl-ACP (n-C12:0ACP) + H+ + Phosphate -> Acyl carrier protein + Dodecanoly-phosphate (n-C12:0) | cytosol | - | WP_088552671.1 | -
APG3PAT120: Acyl-phosphate:glycerol-3-phosphate acyltransferase (C12:0) | Dodecanoly-phosphate (n-C12:0) + Glycerol 3-phosphate -> 1-dodecanoyl-sn-glycerol 3-phosphate + H+ + Phosphate | cytosol | - | WP_088554422.1 | -
AGPAT120: 1-tetradecanoyl-sn-glycerol 3-phosphate O-acyltransferase (n-C12:0) | 1-dodecanoyl-sn-glycerol 3-phosphate + Dodecanoyl-ACP (n-C12:0ACP) -> Acyl carrier protein + 1,2-didodecanoyl-sn-glycerol 3-phosphate | cytosol | 2.3.1.51 | - | -
DASYN120: CDP-diacylglycerol synthetase (n-C12:0) | CTP + H+ + 1,2-didodecanoyl-sn-glycerol 3-phosphate -> CDP-1,2-didodecanoylglycerol + Diphosphate | cytosol | 2.7.7.41 | WP_088555273.1 or WP_088555285.1 | -
PGSA120: Phosphatidylglycerol synthase (n-C12:0) | CDP-1,2-didodecanoylglycerol + Glycerol 3-phosphate -> CMP + H+ + Phosphatidylglycerophosphate (didodecanoyl, n-C12:0) | cytosol | 2.7.8.5 | WP_088553057.1 | -
PGPP120: Phosphatidylglycerol phosphate phosphatase (n-C14:0) | H2O + Phosphatidylglycerophosphate (didodecanoyl, n-C12:0) -> Phosphatidylglycerol (didodecanoyl, n-C12:0) + Phosphate | cytosol | 3.1.3.27 | - | -
PAPA120: Phosphatidate phosphatase (n-C12:0) | H2O + 1,2-didodecanoyl-sn-glycerol 3-phosphate -> 1,2-Diacyl-sn-glycerol (didodecanoyl, n-C12:0) + Phosphate | cytosol | - | - | -
DAGK120: Diacylglycerol kinase (n-C12:0) | 1,2-Diacyl-sn-glycerol (didodecanoyl, n-C12:0) + ATP -> ADP + H+ + 1,2-didodecanoyl-sn-glycerol 3-phosphate | cytosol | - | WP_088554579.1 | -
ACPPAT140: Acyl-(acyl carrier protein):phosphate acyltransferase (C14:0) | H+ + Myristoyl-ACP (n-C14:0ACP) + Phosphate -> Acyl carrier protein + Tetradecanoyl-phosphate (n-C14:0) | cytosol | - | WP_088552671.1 | -
APG3PAT140: Acyl-phosphate:glycerol-3-phosphate acyltransferase (C14:0) | Glycerol 3-phosphate + Tetradecanoyl-phosphate (n-C14:0) -> 1-tetradecanoyl-sn-glycerol 3-phosphate + H+ + Phosphate | cytosol | - | WP_088554422.1 | -
AGPAT140: 1-tetradecanoyl-sn-glycerol 3-phosphate O-acyltransferase (n-C14:0) | 1-tetradecanoyl-sn-glycerol 3-phosphate + Myristoyl-ACP (n-C14:0ACP) -> Acyl carrier protein + 1,2-ditetradecanoyl-sn-glycerol 3-phosphate | cytosol | 2.3.1.51 | - | -
DASYN140: CDP-diacylglycerol synthetase (n-C14:0) | CTP + H+ + 1,2-ditetradecanoyl-sn-glycerol 3-phosphate -> CDP-1,2-ditetradecanoylglycerol + Diphosphate | cytosol | 2.7.7.41 | WP_088555273.1 or WP_088555285.1 | -
PGSA140: Phosphatidylglycerol synthase (n-C14:0) | CDP-1,2-ditetradecanoylglycerol + Glycerol 3-phosphate -> CMP + H+ + Phosphatidylglycerophosphate (ditetradecanoyl, n-C14:0) | cytosol | - | WP_088553057.1 | -
PGPP140: Phosphatidylglycerol phosphate phosphatase (n-C14:0) | H2O + Phosphatidylglycerophosphate (ditetradecanoyl, n-C14:0) -> Phosphatidylglycerol (ditetradecanoyl, n-C14:0) + Phosphate | cytosol | - | - | -
PAPA140: Phosphatidate phosphatase (n-C14:0) | H2O + 1,2-ditetradecanoyl-sn-glycerol 3-phosphate -> 1,2-Diacyl-sn-glycerol (ditetradecanoyl, n-C14:0) + Phosphate | cytosol | - | - | -
DAGK140: Diacylglycerol kinase (n-C14:0) | 1,2-Diacyl-sn-glycerol (ditetradecanoyl, n-C14:0) + ATP -> ADP + H+ + 1,2-ditetradecanoyl-sn-glycerol 3-phosphate | cytosol | - | WP_088554579.1 | -
ACPPAT141: Acyl-(acyl carrier protein):phosphate acyltransferase (C14:1) | H+ + Phosphate + Cis-tetradec-7-enoyl-[acyl-carrier protein] (n-C14:1) -> Acyl carrier protein + Tetradecanoyl-phosphate (n-C14:1) | cytosol | - | WP_088552671.1 | -
APH141: Acylphosphatase (C14:1) | H2O + Tetradecanoyl-phosphate (n-C14:1) -> 2 H+ + Phosphate + Tetradecenoate (n-C14:1) | cytosol | - | - | -
ACPPAT160: Acyl-(acyl carrier protein):phosphate acyltransferase (C16:0) | H+ + Palmitoyl-ACP (n-C16:0ACP) + Phosphate -> Acyl carrier protein + Hexadecanoyl-phosphate (n-C16:0) | cytosol | - | WP_088552671.1 | -
APG3PAT160: Acyl-phosphate:glycerol-3-phosphate acyltransferase (C16:0) | Glycerol 3-phosphate + Hexadecanoyl-phosphate (n-C16:0) -> 1-hexadecanoyl-sn-glycerol 3-phosphate + H+ + Phosphate | cytosol | - | WP_088554422.1 | -
AGPAT160: 1-hexadecanoyl-sn-glycerol 3-phosphate O-acyltransferase (n-C16:0) | 1-hexadecanoyl-sn-glycerol 3-phosphate + Palmitoyl-ACP (n-C16:0ACP) -> Acyl carrier protein + 1,2-dihexadecanoyl-sn-glycerol 3-phosphate | cytosol | 2.3.1.51 | WP_088554411.1 | -
DASYN160: CDP-diacylglycerol synthetase (n-C16:0) | CTP + H+ + 1,2-dihexadecanoyl-sn-glycerol 3-phosphate -> CDP-1,2-dihexadecanoylglycerol + Diphosphate | cytosol | 2.7.7.41 | WP_088555273.1 or WP_088555285.1 | -
PGSA160: Phosphatidylglycerol synthase (n-C16:0) | CDP-1,2-dihexadecanoylglycerol + Glycerol 3-phosphate -> CMP + H+ + Phosphatidylglycerophosphate (dihexadecanoyl, n-C16:0) | cytosol | 2.7.8.5 | WP_088553057.1 | -
PGPP160: Phosphatidylglycerol phosphate phosphatase (n-C16:0) | H2O + Phosphatidylglycerophosphate (dihexadecanoyl, n-C16:0) -> Phosphatidylglycerol (dihexadecanoyl, n-C16:0) + Phosphate | cytosol | 3.1.3.27 | - | -
PAPA160: Phosphatidate phosphatase (n-C16:0) | H2O + 1,2-dihexadecanoyl-sn-glycerol 3-phosphate -> 1,2-Diacyl-sn-glycerol (dihexadecanoyl, n-C16:0) + Phosphate | cytosol | 3.1.3.4 | - | -
DAGK160: Diacylglycerol kinase (n-C16:0) | 1,2-Diacyl-sn-glycerol (dihexadecanoyl, n-C16:0) + ATP -> ADP + H+ + 1,2-dihexadecanoyl-sn-glycerol 3-phosphate | cytosol | 2.7.1.107 | WP_088554579.1 | -
ACPPAT161: Acyl-(acyl carrier protein):phosphate acyltransferase (C16:1) | H+ + Cis-hexadec-9-enoyl-[acyl-carrier protein] (n-C16:1) + Phosphate -> Acyl carrier protein + Hexadecanoyl-phosphate (n-C16:1) | cytosol | - | WP_088552671.1 | -
APG3PAT161: Acyl-phosphate:glycerol-3-phosphate acyltransferase (C16:1) | Glycerol 3-phosphate + Hexadecanoyl-phosphate (n-C16:1) -> 1-hexadec-9-enoyl-sn-glycerol 3-phosphate + H+ + Phosphate | cytosol | - | WP_088554422.1 | -
AGPAT161: 1-hexadec-7-enoyl-sn-glycerol 3-phosphate O-acyltransferase (n-C16:1) | 1-hexadec-9-enoyl-sn-glycerol 3-phosphate + Cis-hexadec-9-enoyl-[acyl-carrier protein] (n-C16:1) -> Acyl carrier protein + 1,2-dihexadec-9-enoyl-sn-glycerol 3-phosphate | cytosol | 2.3.1.51 | WP_088554411.1 | -
DASYN161: CDP-diacylglycerol synthetase (n-C16:1) | CTP + H+ + 1,2-dihexadec-9-enoyl-sn-glycerol 3-phosphate -> CDP-1,2-dihexadec-9-enoylglycerol + Diphosphate | cytosol | 2.7.7.41 | WP_088555273.1 or WP_088555285.1 | -
PGSA161: Phosphatidylglycerol synthase (n-C16:1) | CDP-1,2-dihexadec-9-enoylglycerol + Glycerol 3-phosphate -> CMP + H+ + Phosphatidylglycerophosphate (dihexadec-9-enoyl, n-C16:1) | cytosol | 2.7.8.5 | WP_088553057.1 | -
PGPP161: Phosphatidylglycerol phosphate phosphatase (n-C16:1) | H2O + Phosphatidylglycerophosphate (dihexadec-9-enoyl, n-C16:1) -> Phosphatidylglycerol (dihexadec-9-enoyl, n-C16:1) + Phosphate | cytosol | 3.1.3.27 | - | -
PAPA161: Phosphatidate phosphatase (n-C16:1) | H2O + 1,2-dihexadec-9-enoyl-sn-glycerol 3-phosphate -> 1,2-Diacyl-sn-glycerol (dihexadec-9-enoyl, n-C16:1) + Phosphate | cytosol | - | - | -
DAGK161: Diacylglycerol kinase (n-C16:1) | 1,2-Diacyl-sn-glycerol (dihexadec-9-enoyl, n-C16:1) + ATP -> ADP + H+ + 1,2-dihexadec-9-enoyl-sn-glycerol 3-phosphate | cytosol | - | WP_088554579.1 | -
ACPPAT180: Acyl-(acyl carrier protein):phosphate acyltransferase (C18:0) | H+ + Octadecanoyl-ACP (n-C18:0ACP) + Phosphate -> Acyl carrier protein + Octadecanoyl-phosphate (n-C18:0) | cytosol | - | WP_088552671.1 | -
APG3PAT180: Acyl-phosphate:glycerol-3-phosphate acyltransferase (C18:0) | Glycerol 3-phosphate + Octadecanoyl-phosphate (n-C18:0) -> 1-octadecanoyl-sn-glycerol 3-phosphate + H+ + Phosphate | cytosol | - | WP_088554422.1 | -
AGPAT180: 1-octadecanoyl-sn-glycerol 3-phosphate O-acyltransferase (n-C18:0) | 1-octadecanoyl-sn-glycerol 3-phosphate + Octadecanoyl-ACP (n-C18:0ACP) -> Acyl carrier protein + 1,2-dioctadecanoyl-sn-glycerol 3-phosphate | cytosol | 2.3.1.51 | WP_088554411.1 | -
DASYN180: CDP-diacylglycerol synthetase (n-C18:0) | CTP + H+ + 1,2-dioctadecanoyl-sn-glycerol 3-phosphate -> CDP-1,2-dioctadecanoylglycerol + Diphosphate | cytosol | 2.7.7.41 | WP_088555273.1 or WP_088555285.1 | -
PGSA180: Phosphatidylglycerol synthase (n-C18:0) | CDP-1,2-dioctadecanoylglycerol + Glycerol 3-phosphate -> CMP + H+ + Phosphatidylglycerophosphate (dioctadecanoyl, n-C18:0) | cytosol | 2.7.8.5 | WP_088553057.1 | -
PGPP180: Phosphatidylglycerol phosphate phosphatase (n-C18:0) | H2O + Phosphatidylglycerophosphate (dioctadecanoyl, n-C18:0) -> Phosphatidylglycerol (dioctadecanoyl, n-C18:0) + Phosphate | cytosol | 3.1.3.27 | - | -
PAPA180: Phosphatidate phosphatase (n-C18:0) | H2O + 1,2-dioctadecanoyl-sn-glycerol 3-phosphate -> 1,2-Diacyl-sn-glycerol (dioctadecanoyl, n-C18:0) + Phosphate | cytosol | - | - | -
DAGK180: Diacylglycerol kinase (n-C18:0) | 1,2-Diacyl-sn-glycerol (dioctadecanoyl, n-C18:0) + ATP -> ADP + H+ + 1,2-dioctadecanoyl-sn-glycerol 3-phosphate | cytosol | - | WP_088554579.1 | -
ACPPAT181: Acyl-(acyl carrier protein):phosphate acyltransferase (C18:1) | H+ + Cis-octadec-11-enoyl-[acyl-carrier protein] (n-C18:1) + Phosphate -> Acyl carrier protein + Octadecanoyl-phosphate (n-C18:1) | cytosol | - | WP_088552671.1 | -
APG3PAT181: Acyl-phosphate:glycerol-3-phosphate acyltransferase (C18:1) | Glycerol 3-phosphate + Octadecanoyl-phosphate (n-C18:1) -> 1-octadec-11-enoyl-sn-glycerol 3-phosphate + H+ + Phosphate | cytosol | - | WP_088554422.1 | -
AGPAT181: 1-octadec-7-enoyl-sn-glycerol 3-phosphate O-acyltransferase (n-C18:1) | 1-octadec-11-enoyl-sn-glycerol 3-phosphate + Cis-octadec-11-enoyl-[acyl-carrier protein] (n-C18:1) -> Acyl carrier protein + 1,2-dioctadec-11-enoyl-sn-glycerol 3-phosphate | cytosol | 2.3.1.51 | WP_088554411.1 | -
DASYN181: CDP-diacylglycerol synthetase (n-C18:1) | CTP + H+ + 1,2-dioctadec-11-enoyl-sn-glycerol 3-phosphate -> CDP-1,2-dioctadec-11-enoylglycerol + Diphosphate | cytosol | 2.7.7.41 | WP_088555273.1 or WP_088555285.1 | -
PGSA181: Phosphatidylglycerol synthase (n-C18:1) | CDP-1,2-dioctadec-11-enoylglycerol + Glycerol 3-phosphate -> CMP + H+ + Phosphatidylglycerophosphate (dioctadec-11-enoyl, n-C18:1) | cytosol | 2.7.8.5 | WP_088553057.1 | -
PGPP181: Phosphatidylglycerol phosphate phosphatase (n-C18:1) | H2O + Phosphatidylglycerophosphate (dioctadec-11-enoyl, n-C18:1) -> Phosphatidylglycerol (dioctadec-11-enoyl, n-C18:1) + Phosphate | cytosol | 3.1.3.27 | - | -
PAPA181: Phosphatidate phosphatase (n-C18:1) | H2O + 1,2-dioctadec-11-enoyl-sn-glycerol 3-phosphate -> 1,2-Diacyl-sn-glycerol (dioctadec-11-enoyl, n-C18:1) + Phosphate | cytosol | - | - | -
DAGK181: Diacylglycerol kinase (n-C18:1) | 1,2-Diacyl-sn-glycerol (dioctadec-11-enoyl, n-C18:1) + ATP -> ADP + H+ + 1,2-dioctadec-11-enoyl-sn-glycerol 3-phosphate | cytosol | - | WP_088554579.1 | -
ALR4x: Aldose reductase (acetol) | Acetol + H+ + NADH -> (R)-Propane-1,2-diol + NAD+ | cytosol | - | - | -
LPLIPAL2A120: Lysophospholipase L2 (2-acylglycerophosphotidate, n-C12:0) | 2-dodecanoyl-sn-glycerol 3-phosphate + H2O -> Dodecanoate (n-C12:0) + Glycerol 3-phosphate + 2 H+ | cytosol | 3.1.1.5 | - | -
G3PAT120: Glycerol-3-phosphate acyltransferase (C12:0) | Dodecanoyl-ACP (n-C12:0ACP) + Glycerol 3-phosphate -> 1-dodecanoyl-sn-glycerol 3-phosphate + Acyl carrier protein | cytosol | 2.3.1.15 | WP_088552671.1 | -
G3PAT140: Glycerol-3-phosphate acyltransferase (C14:0) | Glycerol 3-phosphate + Myristoyl-ACP (n-C14:0ACP) -> 1-tetradecanoyl-sn-glycerol 3-phosphate + Acyl carrier protein | cytosol | 2.3.1.15 | WP_088552671.1 | -
G3PAT160: Glycerol-3-phosphate acyltransferase (C16:0) | Glycerol 3-phosphate + Palmitoyl-ACP (n-C16:0ACP) -> 1-hexadecanoyl-sn-glycerol 3-phosphate + Acyl carrier protein | cytosol | 2.3.1.15 | WP_088552671.1 or WP_088554422.1 | -
G3PAT161: Glycerol-3-phosphate acyltransferase (C16:1) | Glycerol 3-phosphate + Cis-hexadec-9-enoyl-[acyl-carrier protein] (n-C16:1) -> 1-hexadec-9-enoyl-sn-glycerol 3-phosphate + Acyl carrier protein | cytosol | 2.3.1.15 | WP_088552671.1 or WP_088554422.1 | -
G3PAT180: Glycerol-3-phosphate acyltransferase (C18:0) | Glycerol 3-phosphate + Octadecanoyl-ACP (n-C18:0ACP) -> 1-octadecanoyl-sn-glycerol 3-phosphate + Acyl carrier protein | cytosol | 2.3.1.15 | WP_088552671.1 or WP_088554422.1 | -
G3PAT181: Glycerol-3-phosphate acyltransferase (C18:1) | Glycerol 3-phosphate + Cis-octadec-11-enoyl-[acyl-carrier protein] (n-C18:1) -> 1-octadec-11-enoyl-sn-glycerol 3-phosphate + Acyl carrier protein | cytosol | 2.3.1.15 | WP_088552671.1 or WP_088554422.1 | -
G3PD1: Glycerol-3-phosphate dehydrogenase (NAD) | Glycerol 3-phosphate + NAD+ <-> Dihydroxyacetone phosphate + H+ + NADH | cytosol | 1.1.1.94 | WP_088554423.1 | -
LPLIPAL2A140: Lysophospholipase L2 (2-acylglycerophosphotidate, n-C14:0) | 2-tetradecanoyl-sn-glycerol 3-phosphate + H2O -> Glycerol 3-phosphate + 2 H+ + Tetradecanoate (n-C14:0) | cytosol | 3.1.1.5 | - | -
LPLIPAL2A161: Lysophospholipase L2 (2-acylglycerophosphotidate, n-C16:1) | 2-hexadec-9-enoyl-sn-glycerol 3-phosphate + H2O -> Glycerol 3-phosphate + 2 H+ + Hexadecenoate (n-C16:1) | cytosol | - | - | -
LPLIPAL2A180: Lysophospholipase L2 (2-acylglycerophosphotidate, n-C18:0) | 2-octadecanoyl-sn-glycerol 3-phosphate + H2O -> Glycerol 3-phosphate + 2 H+ + Octadecanoate (n-C18:0) | cytosol | 3.1.1.5 | - | -
LPLIPAL2A181: Lysophospholipase L2 (2-acylglycerophosphotidate, n-C18:1) | 2-octadec-11-enoyl-sn-glycerol 3-phosphate + H2O -> Glycerol 3-phosphate + 2 H+ + Octadecenoate (n-C18:1) | cytosol | - | - | -
LPLIPAL2G161: Lysophospholipase L2 (2-acylglycerophosphoglycerol, n-C16:1) | 2-Acyl-sn-glycero-3-phosphoglycerol (n-C16:1) + H2O -> Glycerophosphoglycerol + H+ + Hexadecenoate (n-C16:1) | cytosol | - | - | -
GPDDA4: Glycerophosphodiester phosphodiesterase (Glycerophosphoglycerol) | Glycerophosphoglycerol + H2O -> Glycerol + Glycerol 3-phosphate + H+ | cytosol | 3.1.4.46 | - | -
LPLIPAL2G181: Lysophospholipase L2 (2-acylglycerophosphoglycerol, n-C18:1) | 2-Acyl-sn-glycero-3-phosphoglycerol (n-C18:1) + H2O -> Glycerophosphoglycerol + H+ + Octadecenoate (n-C18:1) | cytosol | - | - | -
PLIPA1A120pp: Phospholipase A1 (phosphatidate, n-C12:0) (periplasm) | H2O + 1,2-didodecanoyl-sn-glycerol 3-phosphate -> 2-dodecanoyl-sn-glycerol 3-phosphate + Dodecanoate (n-C12:0) | periplasm | 3.1.1.32 | - | -
PLIPA1A140pp: Phospholipase A1 (phosphatidate, n-C14:0) (periplasm) | H2O + 1,2-ditetradecanoyl-sn-glycerol 3-phosphate -> 2-tetradecanoyl-sn-glycerol 3-phosphate + Tetradecanoate (n-C14:0) | periplasm | 3.1.1.32 | - | -
PLIPA1A161pp: Phospholipase A1 (phosphatidate, n-C16:1) (periplasm) | H2O + 1,2-dihexadec-9-enoyl-sn-glycerol 3-phosphate -> 2-hexadec-9-enoyl-sn-glycerol 3-phosphate + Hexadecenoate (n-C16:1) | periplasm | - | - | -
PLIPA1A180pp: Phospholipase A1 (phosphatidate, n-C18:0) (periplasm) | H2O + 1,2-dioctadecanoyl-sn-glycerol 3-phosphate -> 2-octadecanoyl-sn-glycerol 3-phosphate + Octadecanoate (n-C18:0) | periplasm | 3.1.1.32 | - | -
PLIPA1A181pp: Phospholipase A1 (phosphatidate, n-C18:1) (periplasm) | H2O + 1,2-dioctadec-11-enoyl-sn-glycerol 3-phosphate -> 2-octadec-11-enoyl-sn-glycerol 3-phosphate + Octadecenoate (n-C18:1) | periplasm | - | - | -
PLIPA1G161pp: Phospholipase A1 (phosphatidylglycerol, n-C16:1) (periplasm) | H2O + Phosphatidylglycerol (dihexadec-9-enoyl, n-C16:1) -> 2-Acyl-sn-glycero-3-phosphoglycerol (n-C16:1) + H+ + Hexadecenoate (n-C16:1) | periplasm | - | - | -
PLIPA1G181pp: Phospholipase A1 (phosphatidylglycerol, n-C18:1) (periplasm) | H2O + Phosphatidylglycerol (dioctadec-11-enoyl, n-C18:1) -> 2-Acyl-sn-glycero-3-phosphoglycerol (n-C18:1) + H+ + Octadecenoate (n-C18:1) | periplasm | - | - | -
PLIPA2A160pp: Phospholipase A2 (phosphatidate, n-C16:0) (periplasm) | H2O + 1,2-dihexadecanoyl-sn-glycerol 3-phosphate -> 1-hexadecanoyl-sn-glycerol 3-phosphate + H+ + Hexadecanoate (n-C16:0) | periplasm | 3.1.1.4 | - | -
LPLIPAL1A160pp: Lysophospholipase L1 (2-acylglycerophosphotidate, n-C16:0) (periplasm) | 1-hexadecanoyl-sn-glycerol 3-phosphate + H2O -> Glycerol 3-phosphate + H+ + Hexadecanoate (n-C16:0) | periplasm | 3.1.1.5 | - | -
PLIPA2G120pp: Phospholipase A2 (phosphatidylglycerol, n-C12:0) (periplasm) | H2O + Phosphatidylglycerol (didodecanoyl, n-C12:0) -> 1-Acyl-sn-glycero-3-phosphoglycerol (n-C12:0) + Dodecanoate (n-C12:0) + H+ | periplasm | - | - | -
LPLIPAL1G120pp: Lysophospholipase L1 (2-acylglycerophosphoglycerol, n-C12:0) (periplasm) | 1-Acyl-sn-glycero-3-phosphoglycerol (n-C12:0) + H2O -> Dodecanoate (n-C12:0) + Glycerophosphoglycerol + H+ | periplasm | - | - | -
PLIPA2G140pp: Phospholipase A2 (phosphatidylglycerol, n-C14:0) (periplasm) | H2O + Phosphatidylglycerol (ditetradecanoyl, n-C14:0) -> 1-Acyl-sn-glycero-3-phosphoglycerol (n-C14:0) + H+ + Tetradecanoate (n-C14:0) | periplasm | - | - | -
LPLIPAL1G140pp: Lysophospholipase L1 (2-acylglycerophosphoglycerol, n-C14:0) (periplasm) | 1-Acyl-sn-glycero-3-phosphoglycerol (n-C14:0) + H2O -> Glycerophosphoglycerol + H+ + Tetradecanoate (n-C14:0) | periplasm | - | - | -
PLIPA2G160pp: Phospholipase A2 (phosphatidylglycerol, n-C16:0) (periplasm) | H2O + Phosphatidylglycerol (dihexadecanoyl, n-C16:0) -> 1-Acyl-sn-glycero-3-phosphoglycerol (n-C16:0) + H+ + Hexadecanoate (n-C16:0) | periplasm | - | - | -
LPLIPAL1G160pp: Lysophospholipase L1 (2-acylglycerophosphoglycerol, n-C16:0) (periplasm) | 1-Acyl-sn-glycero-3-phosphoglycerol (n-C16:0) + H2O -> Glycerophosphoglycerol + H+ + Hexadecanoate (n-C16:0) | periplasm | - | - | -
PLIPA2G180pp: Phospholipase A2 (phosphatidylglycerol, n-C18:0) (periplasm) | H2O + Phosphatidylglycerol (dioctadecanoyl, n-C18:0) -> 1-Acyl-sn-glycero-3-phosphoglycerol (n-C18:0) + H+ + Octadecanoate (n-C18:0) | periplasm | - | - | -
LPLIPAL1G180pp: Lysophospholipase L1 (2-acylglycerophosphoglycerol, n-C18:0) (periplasm) | 1-Acyl-sn-glycero-3-phosphoglycerol (n-C18:0) + H2O -> Glycerophosphoglycerol + H+ + Octadecanoate (n-C18:0) | periplasm | - | - | -
SO3R: Sulfite reductase | 5 H+ + 3 NADH + Sulfite -> 3 H2O + Hydrogen sulfide + 3 NAD+ | cytosol | - | - | -
CDAPPA141: CDP-Diacylglycerol pyrophostatase (n-C14:1) | CDP-1,2-ditetradec-7-enoylglycerol + H2O -> CMP + 2 H+ + 1,2-ditetradec-7-enoyl-sn-glycerol 3-phosphate | cytosol | 3.6.1.26 | - | -
DASYN141: CDP-diacylglycerol synthetase (n-C14:1) | CTP + H+ + 1,2-ditetradec-7-enoyl-sn-glycerol 3-phosphate -> CDP-1,2-ditetradec-7-enoylglycerol + Diphosphate | cytosol | 2.7.7.41 | WP_088555285.1 | -